AMP biosynthesis via salvage pathway in Cruoricaptor ignavus

Class: Purine metabolism. Proteins placed by automatic annotation (unreviewed entries).

Sub-pathway: AMP from ADP
Step 1 of 1: adenylate kinase (EC 2.7.4.3). Genes: adk (SAMN05443429_10932, A0A1M6GJ83)
  AMP + ATP = 2 ADP [RHEA:12973]

Sub-pathway: AMP from adenine
Step 1 of 1: adenine phosphoribosyltransferase (EC 2.4.2.7). Genes: apt (SAMN05443429_10732, A0A1M6FJ96)
  AMP + diphosphate = 5-phospho-alpha-D-ribose 1-diphosphate + adenine [RHEA:16609]
